A KEGG organism pathway
Organism: Streptococcus didelphis (Prokaryotes > Bacteria > Bacilli > Streptococcus)
The steps and any description are KEGG's general ones. This genome's genes are matched to them by orthology.
Only part of this genome's gene assignments is listed here.

Reactions
  UDP-N-acetyl-alpha-D-glucosamine => UDP-N-acetyl-3-(1-carboxyvinyl)-D-glucosamine. Phosphoenolpyruvate + UDP-N-acetyl-alpha-D-glucosamine <=> UDP-N-acetyl-3-(1-carboxyvinyl)-D-glucosamine + Orthophosphate (R00660, EC 2.5.1.7). Catalysed by UDP-N-acetylglucosamine 1-carboxyvinyltransferase: N1495_03940.
  UDP-N-acetyl-3-(1-carboxyvinyl)-D-glucosamine => UDP-N-acetylmuramate. UDP-N-acetylmuramate + NAD+ <=> UDP-N-acetyl-3-(1-carboxyvinyl)-D-glucosamine + NADH + H+ (R03191, EC 1.3.1.98). Catalysed by UDP-N-acetylmuramate dehydrogenase: murB (N1495_05610).
  UDP-N-acetylmuramate => UDP-N-acetylmuramoyl-L-alanine. ATP + UDP-N-acetylmuramate + L-Alanine <=> ADP + Orthophosphate + UDP-N-acetylmuramoyl-L-alanine (R03193, EC 6.3.2.8). Catalysed by UDP-N-acetylmuramate--alanine ligase: murC (N1495_07655).
  UDP-N-acetylmuramoyl-L-alanine => UDP-N-acetylmuramoyl-L-alanyl-D-glutamate. ATP + UDP-N-acetylmuramoyl-L-alanine + D-Glutamate <=> ADP + Orthophosphate + UDP-N-acetylmuramoyl-L-alanyl-D-glutamate (R02783, EC 6.3.2.9). Catalysed by UDP-N-acetylmuramoylalanine--D-glutamate ligase: murD (N1495_03540).
  Undecaprenyl-diphospho-N-acetylmuramoyl-(N-acetylglucosamine)-L-alanyl-gamma-D-glutamyl-L-lysyl-D-alanyl-D-alanine => Undecaprenyl-diphospho-N-acetylmuramoyl-(N-acetylglucosamine)-L-alanyl-D-isoglutaminyl-L-lysyl-D-alanyl-D-alanine. ATP + Undecaprenyl-diphospho-N-acetylmuramoyl-(N-acetylglucosamine)-L-alanyl-gamma-D-glutamyl-L-lysyl-D-alanyl-D-alanine + Ammonia <=> ADP + Orthophosphate + Undecaprenyl-diphospho-N-acetylmuramoyl-(N-acetylglucosamine)-L-alanyl-D-isoglutaminyl-L-lysyl-D-alanyl-D-alanine (R05030, EC 6.3.5.13). Catalysed by lipid II isoglutaminyl synthase (glutamine-hydrolysing): N1495_04490.
  Undecaprenyl-diphospho-N-acetylmuramoyl-(N-acetylglucosamine)-L-alanyl-gamma-D-glutamyl-L-lysyl-D-alanyl-D-alanine => Undecaprenyl-diphospho-N-acetylmuramoyl-(N-acetylglucosamine)-L-alanyl-gamma-D-glutamyl-L-lysyl-(L-alanyl)-D-alanyl-D-alanine. L-Alanyl-tRNA + Undecaprenyl-diphospho-N-acetylmuramoyl-(N-acetylglucosamine)-L-alanyl-gamma-D-glutamyl-L-lysyl-D-alanyl-D-alanine <=> tRNA(Ala) + Undecaprenyl-diphospho-N-acetylmuramoyl-(N-acetylglucosamine)-L-alanyl-gamma-D-glutamyl-L-lysyl-(L-alanyl)-D-alanyl-D-alanine (R08779, EC 2.3.2.10). Catalysed by serine/alanine adding enzyme: N1495_00550.
  UDP-N-acetyl-3-(1-carboxyvinyl)-D-glucosamine => UDP-N-acetylmuramate. UDP-N-acetylmuramate + NADP+ <=> UDP-N-acetyl-3-(1-carboxyvinyl)-D-glucosamine + NADPH + H+ (R03192, EC 1.3.1.98). Catalysed by UDP-N-acetylmuramate dehydrogenase: murB.
  di-trans,poly-cis-Undecaprenol => di-trans,poly-cis-Undecaprenyl phosphate. ATP + di-trans,poly-cis-Undecaprenol <=> ADP + di-trans,poly-cis-Undecaprenyl phosphate (R05626, EC 2.7.1.66). Catalysed by undecaprenol kinase: N1495_07115.

Other genes on the map
  pbp1a (N1495_08000): penicillin-binding protein 1A [K05366; EC 2.4.99.28, 3.4.16.4]
  N1495_08450: D-alanyl-D-alanine carboxypeptidase family protein [K07260; EC 3.4.17.14]

The pathway described above: Peptidoglycan biosynthesis - Streptococcus didelphis
KEGG pathway sdid00550
Class: Metabolism > Glycan biosynthesis and metabolism
